One subsystem of 1816693.3 (emmamglass/ProbioticsAndWomensHealth), a genome-scale metabolic model of Bacillus massiliglaciei: 9 reactions and 15 genes.
The model file names no subsystems; reactions are grouped by the subsystem or pathway that their identifiers have in BiGG, VMH, KEGG or MetaCyc, so a group may be only a fragment of its pathway.
Gene identifiers with a prefix, such as bsj:UP17_06420, appear to be sequence matches in KEGG and can belong to other species.

1. 3-aminopropanal:NAD+ oxidoreductase, EC 1.2.1.-, 1.2.1.19, 1.2.1.3
   3-Aminopropanal + H2O + NAD <=> NADH + 2 H+ + beta-Alanine  (cytosol)
   Genes: bsj:UP17_06420 or bmur:ABE28_022210

2. Pantoate:Beta-Alanine Ligase (Amp-Forming), EC 6.3.2.1
   Pantoate + ATP + beta-Alanine => PPi + AMP + 2 H+ + PAN  (cytosol)
   Genes: bmur:ABE28_014135

3. 3-Aminopropanoate:2-oxoglutarate aminotransferase, EC 2.6.1.19, 2.6.1.55
   2-Oxoglutarate + beta-Alanine <=> L-Glutamate + 3-Oxopropanoate  (cytosol)
   Genes: nmk:CHR53_04680

4. 3-Oxopropanoate:NAD+ oxidoreductase (decarboxylating,, EC 1.2.1.18, 1.2.1.27
   3-Oxopropanoate + NAD + CoA <=> NADH + CO2 + Acetyl-CoA  (cytosol)
   Genes: gth:Geoth_2327 or pbut:DTO10_00530 or bson:S101395_02530

5. 3-Oxopropanoate:NADP+ oxidoreductase (decarboxylating,, EC 1.2.1.18
   NADP + CoA + 3-Oxopropanoate <=> NADPH + CO2 + Acetyl-CoA  (cytosol)
   Genes: gth:Geoth_2327 or pbut:DTO10_00530 or bson:S101395_02530

6. 3-Hydroxypropionyl-CoA hydro-lyase, EC 4.2.1.116, 4.2.1.17
   3-Hydroxypropanoyl-CoA <=> H2O + Acrylyl-CoA  (cytosol)
   Genes: dex:HWD60_13890 or bae:BATR1942_02830

7. Propanoyl-Coa:(Acceptor) 2,3-Oxidoreductase, EC 1.3.99.3
   Acrylyl-CoA + FADH2 => FAD + Propionyl-CoA  (cytosol)
   Genes: pbut:DTO10_15090 or btk:BT9727_2128 or boz:DBV39_08730 or btk:BT9727_2327

8. Malonyl-CoA Decarboxylase, EC 4.1.1.9
   H+ + Malonyl-CoA => CO2 + Acetyl-CoA  (cytosol)
   Genes: sme:SMa0151

9. L-Aspartate 1-Carboxy-Lyase (Beta-Alanine-Forming), EC 4.1.1.11, 4.1.1.15
   L-Aspartate + H+ => beta-Alanine + CO2  (cytosol)
   Genes: pasa:BAOM_3502

Subsystem: beta-Alanine metabolism